A KEGG organism pathway
Organism: Lactiplantibacillus paraplantarum (Prokaryotes > Bacteria > Bacilli > Lactiplantibacillus)
Projected from a reference pathway through KEGG orthologs, so not all of it need apply to this organism.

Genes:
  ASU28_06260: aspartate racemase [K01779; EC 5.1.1.13]

This pathway is Nonribosomal peptide structures - Lactiplantibacillus paraplantarum.
KEGG pathway lpx01054
Class: Metabolism > Metabolism of terpenoids and polyketides
